# Styrene degradation - Fodinisporobacter ferrooxydans
KEGG pathway ffe00643
Organism: Fodinisporobacter ferrooxydans (Prokaryotes > Bacteria > Bacilli > Fodinisporobacter)
Projected from a reference pathway through KEGG orthologs, so not all of it need apply to this organism.
Only part of this genome's gene assignments is listed here.
Class: Metabolism > Xenobiotics biodegradation and metabolism

Reactions:
- Lactoyl-CoA => (S)-Lactate. Lactoyl-CoA + Acetate <=> (S)-Lactate + Acetyl-CoA (R05508, EC 2.8.3.1). Catalysed by propionate CoA-transferase: LSG31_01595.
- Acrylamide => Acrylic acid. Acrylic acid + Ammonia <=> Acrylamide + H2O (R05551, EC 3.5.1.4). Catalysed by amidase: LSG31_02790.
- 2-Phenylacetamide => Phenylacetic acid. 2-Phenylacetamide + H2O <=> Phenylacetic acid + Ammonia (R02540, EC 3.5.1.4). Catalysed by amidase: LSG31_02790.
